Organism: Pseudothermotoga thermarum DSM 5069. Proteins placed by automatic annotation (unreviewed entries).

Member: N-acetylmuramic acid 6-phosphate etherase (EC 4.2.1.126). Genes: murQ (Theth_0345, F7YVD7)
  N-acetyl-D-muramate 6-phosphate + H2O = N-acetyl-D-glucosamine 6-phosphate + (R)-lactate [RHEA:26410]

Pathway: N-acetylmuramate degradation (amino-sugar metabolism) in Pseudothermotoga thermarum DSM 5069.
